# Nicotine addiction - Panthera tigris altaica (Amur tiger)
KEGG pathway ptg05033
Organism: Panthera tigris altaica (Amur tiger) (Eukaryotes > Animals > Mammals > Carnivora)
The steps and any description are KEGG's general ones. This genome's genes are matched to them by orthology.
Class: Human Diseases > Substance dependence

## Interactions and regulation (reference wiring, genes placed by orthology)
- Key: -> activation, -| inhibition, => induced expression, =| repressed expression, --- binding, -+- dissociation, ..> indirect effect, -/- lost interaction, ... state change.
- Acetylcholine -> CHRNA6
- Nicotine --- CHRNA6
- 4-Aminobutanoate -> GABRA5 group (GABRA5, GABRA3, GABRA6, GABRA1, GABRA4, GABRA2, GABRB3, GABRB2, GABRB1, GABRG2, GABRG1, GABRD, GABRE, GABRQ, GABRP, GABRR3, GABRR1, GABRR2)
- Acetylcholine -> CHRNA4/CHRNB2
- Nicotine --- CHRNA4/CHRNB2
- Acetylcholine -> CHRNA7
- Nicotine -> CHRNA7
- L-Glutamate -> GRIN1 group (GRIN1, GRIN2A, GRIN2B, GRIN2C, GRIN2D, GRIN3A); GRIA1 group (GRIA1, GRIA2, GRIA3, GRIA4)

## Genes
- CACNA1A (102962991): calcium voltage-gated channel subunit alpha1 A [K04344]
- CHRNA4 (102956782): cholinergic receptor nicotinic alpha 4 subunit [K04806]
- CHRNA6 (102961073): cholinergic receptor nicotinic alpha 6 subunit [K04808]
- CHRNA7 (102955772): cholinergic receptor nicotinic alpha 7 subunit [K04809]
- CHRNB2 (102950491): cholinergic receptor nicotinic beta 2 subunit [K04813]
- CACNA1B (102954775): calcium voltage-gated channel subunit alpha1 B [K04849]
- GABRA5 (102954929): gamma-aminobutyric acid type A receptor alpha5 subunit [K05175]
- GABRA3 (102960080): gamma-aminobutyric acid type A receptor alpha3 subunit [K05175]
- GABRA6 (102966903): gamma-aminobutyric acid type A receptor alpha6 subunit [K05175]
- GABRA1 (102967192): gamma-aminobutyric acid type A receptor alpha1 subunit [K05175]
- GABRA4 (102969994): gamma-aminobutyric acid type A receptor alpha4 subunit [K05175]
- GABRA2 (102970774): gamma-aminobutyric acid type A receptor alpha2 subunit [K05175]
- GABRB3 (102961197): gamma-aminobutyric acid type A receptor beta3 subunit [K05181]
- GABRB2 (102966235): gamma-aminobutyric acid type A receptor beta2 subunit [K05181]
- GABRB1 (102969531): gamma-aminobutyric acid type A receptor beta1 subunit [K05181]
- GABRD (102960394): gamma-aminobutyric acid type A receptor delta subunit [K05184]
- GABRE (102956001): gamma-aminobutyric acid type A receptor epsilon subunit [K05185]
- GABRG2 (102967474): gamma-aminobutyric acid type A receptor gamma2 subunit [K05186]
- GABRG1 (102971068): gamma-aminobutyric acid type A receptor gamma1 subunit [K05186]
- GABRP (102963248): gamma-aminobutyric acid type A receptor pi subunit [K05189]
- GABRR3 (102948508): gamma-aminobutyric acid type A receptor rho3 subunit [K05190]
- GABRR1 (102960223): gamma-aminobutyric acid type A receptor rho1 subunit [K05190]
- GABRR2 (102960494): gamma-aminobutyric acid type A receptor rho2 subunit [K05190]
- GABRQ (102960652): gamma-aminobutyric acid type A receptor theta subunit [K05192]
- GRIA1 (102972816): glutamate ionotropic receptor AMPA type subunit 1 [K05197]
- GRIA2 (102971505): glutamate ionotropic receptor AMPA type subunit 2 [K05198]
- GRIA3 (102957336): glutamate ionotropic receptor AMPA type subunit 3 [K05199]
- GRIA4 (102966894): glutamate ionotropic receptor AMPA type subunit 4 [K05200]
- GRIN1 (102949242): glutamate ionotropic receptor NMDA type subunit 1 [K05208]
- GRIN2A (102969126): glutamate ionotropic receptor NMDA type subunit 2A [K05209]
- GRIN2B (102962401): glutamate ionotropic receptor NMDA type subunit 2B [K05210]
- GRIN2C (102959236): glutamate ionotropic receptor NMDA type subunit 2C [K05211]
- GRIN2D (102960299): glutamate ionotropic receptor NMDA type subunit 2D [K05212]
- GRIN3A (102962846): glutamate ionotropic receptor NMDA type subunit 3A [K05213]
- SLC17A7 (102955175): MFS transporter, ACS family, solute carrier family 17 (sodium-dependent inorganic phosphate cotransporter), member 6/7/8 [K12302]
- SLC17A6 (102955225): MFS transporter, ACS family, solute carrier family 17 (sodium-dependent inorganic phosphate cotransporter), member 6/7/8 [K12302]
- SLC17A8 (102967613): MFS transporter, ACS family, solute carrier family 17 (sodium-dependent inorganic phosphate cotransporter), member 6/7/8 [K12302]
- SLC32A1 (102950064): solute carrier family 32 member 1 [K15015]
